Target: Chuk
Organism: Rattus norvegicus (translated from human by orthology)
Evidence: text mining, prediction, high-throughput screens or automatic expansion of pathway diagrams; not curated as such by hand
Identifier: B5DF32

Text-mined or predicted regulation:
- Phosphorylation at Ser180 by A0A0G2K8Y1 [NCI-PID; PMID 15218148, 16267042, 9346241, 9819420]; Areg [REACH; PMID 26503469]; A0A8I6ADL6 [REACH; PMID 28621313]; Ikbkg [REACH; PMID 18755269]; A6HTX4 [REACH; PMID 31300317]